Organism: Polaribacter butkevichii. Proteins placed by automatic annotation (unreviewed entries).

Sub-pathway: sirohydrochlorin from precorrin-2
Step 1 of 1: precorrin-2 dehydrogenase (EC 1.3.1.76). Genes: BTO14_15530 (A0A2P6C9Y0)
  precorrin-2 + NAD(+) = sirohydrochlorin + NADH + 2 H(+) [RHEA:15613]

Pathway: siroheme biosynthesis (porphyrin-containing compound metabolism) in Polaribacter butkevichii.
